cutin biosynthesis

Organism: Camptotheca acuminata
Source: CacuminataCyc enzyme list, placed on PMN pathways by enzyme name (computationally predicted pathway/genome database)

Reaction steps:
1. oleoyl-CoA + H2O => H+ + oleate + coenzyme A (EC 3.1.2.2; RXN-9666)
   no enzyme is linked to this step in the database
2. oleate + dioxygen + a reduced [NADPH-hemoprotein reductase] => 18-hydroxyoleate + an oxidized [NADPH-hemoprotein reductase] + H2O (EC 1.14.14.80; RXN-16400)
   no enzyme is linked to this step in the database
3. 18-hydroxyoleate + NADP+ => 18-oxo-oleate + NADPH + H+ (EC 1.1.1; RXN-16416)
   enzyme: 18-hydroxyoleate dehydrogenase, encoded by CACGENE14584, CACGENE14760, CACGENE14761, CACGENE17994, CACGENE06186
4. 18-oxo-oleate + NADP+ + H2O => α,ω-9Z-octadecenedioate + NADPH + 2 H+ (EC 1.2.1; RXN-16417)
   no enzyme is linked to this step in the database
5. a hydroperoxy-fatty-acyl-[lipid] + oleate => 9,10-epoxystearate + a hydroxy-fatty-acyl-[lipid] (EC 1.11.2.3; RXN-9804)
   no enzyme is linked to this step in the database
   follows step 1
6. 9,10-epoxystearate + dioxygen + a reduced [NADPH-hemoprotein reductase] => 9,10-epoxy-18-hydroxystearate + H2O + an oxidized [NADPH-hemoprotein reductase] (EC 1.14.14.80; RXN-9805)
   no enzyme is linked to this step in the database
7. a hydroperoxy-fatty-acyl-[lipid] + 18-hydroxyoleate => 9,10-epoxy-18-hydroxystearate + a hydroxy-fatty-acyl-[lipid] (EC 1.11.2.3; RXN-1064)
   no enzyme is linked to this step in the database
   follows step 2
8. 9,10-epoxy-18-hydroxystearate + H2O => 9,10,18-trihydroxystearate (EC 3.3.2; RXN-1065)
   no enzyme is linked to this step in the database
   follows step 6
9. 9,10-epoxystearate + H2O => (9R,10S)-dihydroxystearate (EC 3.3.2; RXN-9806)
   no enzyme is linked to this step in the database
   follows step 5
10. (9R,10S)-dihydroxystearate + dioxygen + a reduced [NADPH-hemoprotein reductase] => 9,10,18-trihydroxystearate + H2O + an oxidized [NADPH-hemoprotein reductase] (EC 1.14.14.80; RXN-9807)
   no enzyme is linked to this step in the database
11. palmitoyl-CoA + H2O => H+ + palmitate + coenzyme A (EC 3.1.2.2; PALMITOYL-COA-HYDROLASE-RXN)
   enzyme: palmitoyl-CoA thioesterase, encoded by CACGENE07444, CACGENE25689, CACGENE12511, CACGENE18505, CACGENE23762
12. palmitate + dioxygen + a reduced [NADPH-hemoprotein reductase] => 16-hydroxypalmitate + an oxidized [NADPH-hemoprotein reductase] + H2O (EC 1.14.14.80; RXN-16398)
   no enzyme is linked to this step in the database
13. 16-hydroxypalmitate + NADP+ => H+ + 16-oxo-palmitate + NADPH (EC 1.1.1; RXN-9802)
   enzyme: 16-hydroxypalmitate dehydrogenase, encoded by CACGENE14584, CACGENE14760, CACGENE14761, CACGENE17994, CACGENE06186
14. 16-oxo-palmitate + NADP+ + H2O => 2 H+ + hexadecanedioate + NADPH (EC 1.2.1; RXN-9803)
   no enzyme is linked to this step in the database
15. 16-hydroxypalmitate + coenzyme A + ATP => 16-hydroxypalmitoyl-CoA + diphosphate + AMP (EC 6.2.1.3; RXN-16389)
   no enzyme is linked to this step in the database
   follows step 12
16. 16-hydroxypalmitoyl-CoA + NADPH + dioxygen + H+ => 10,16-dihydroxypalmitoyl-CoA + NADP+ + H2O (EC 1.14.13; RXN-1062)
   no enzyme is linked to this step in the database

Genes (10): CACGENE14584, CACGENE14760, CACGENE14761, CACGENE17994, CACGENE06186, CACGENE07444, CACGENE25689, CACGENE12511, CACGENE18505, CACGENE23762

Identifier: PWY-321
Synonyms: cutin monomer biosynthesis
Pathway class: Epidermal Structures; Fatty Acid and Lipid Biosynthesis
Evidence in the reference record: experimental
References: PMID 18440267, 11493698, 17868380, 16404574

Summary (from the reference record of this pathway):
Above-ground epidermal surfaces of vascular plants are covered by a lipophilic layer known as the cuticle. The cuticle functions as a barrier to control the movement of gas, water and solute, as well as plant pathogens. Plant cuticles are composed of cutin and cuticular wax. Cutin is a polymer comprised of cutin monomers that are attached to each other by an ester linkage. Cutin monomers include C16 and C18 fatty acids and their derivatives, and glycerol. Among the fatty acid derivatives, ω-hydroxy-, polyhydroxy-, and epoxy-fatty acids are typical cutin monomers. α,ω-dicarboxylic acids are signatures of suberin (see suberin monomers biosynthesis), and are generally found in trace level in cutin. However, they count for more than 50% of cutin monomers in Arabidopsis. Among the enzymes characterized for the pathway, the Arabidopsis CYP86A8 and CYP94C1 both catalyze ω:-hydroxylation of fatty acids. However they displayed distinct substrate specificities. While, CYP86A8 was capable hydroxylate palmitate and stearate, but not expoxy fatty acids[PMID 11493698], CYP94C1 more effectively metabolized the latter[PMID 17868380]. A CYP P450 activity detected in soybean also had preference towards fatty acid epoxides.
